# Alanine, aspartate and glutamate metabolism - Campylobacter vicugnae
KEGG pathway camz00250
Organism: Campylobacter vicugnae (Prokaryotes > Bacteria > Campylobacterota > Campylobacter)
The steps and any description are KEGG's general ones. This genome's genes are matched to them by orthology.
Class: Metabolism > Amino acid metabolism

[Reactions]
* L-Glutamate <=> Ammonia + 2-Oxoglutarate. L-Glutamate + NADP+ + H2O <=> 2-Oxoglutarate + Ammonia + NADPH + H+ (R00248, EC 1.4.1.4). Catalysed by glutamate dehydrogenase (NADP+): gdhA (CVIC12175_1412).
* L-Glutamate => L-Glutamine. ATP + L-Glutamate + Ammonia <=> ADP + Orthophosphate + L-Glutamine (R00253, EC 6.3.1.2). Catalysed by glutamine synthetase: glnA (CVIC12175_0823).
* L-Glutamine => Ammonia + L-Glutamate. L-Glutamine + H2O <=> L-Glutamate + Ammonia (R00256, EC 3.5.1.2, 6.3.5.5). Catalysed by carbamoyl-phosphate synthase large subunit: carB (CVIC12175_0256); carbamoyl-phosphate synthase small subunit: carA (CVIC12175_1212); phosphoribosylformylglycinamidine synthase subunit PurQ / glutaminase: purQ (CVIC12175_0856).
* L-Glutamine => Carbamoyl phosphate. 2 ATP + L-Glutamine + HCO3- + H2O <=> 2 ADP + Orthophosphate + L-Glutamate + Carbamoyl phosphate (R00575, EC 6.3.5.5). Catalysed by carbamoyl-phosphate synthase large subunit: carB; carbamoyl-phosphate synthase small subunit: carA.
* L-Glutamine => D-Glucosamine 6-phosphate. L-Glutamine + D-Fructose 6-phosphate <=> L-Glutamate + D-Glucosamine 6-phosphate (R00768, EC 2.6.1.16). Catalysed by glutamine---fructose-6-phosphate transaminase (isomerizing): glmS (CVIC12175_1181).
* L-Glutamine => 5-Phosphoribosylamine. 5-Phosphoribosylamine + Diphosphate + L-Glutamate <=> L-Glutamine + 5-Phospho-alpha-D-ribose 1-diphosphate + H2O (R01072, EC 2.4.2.14). Catalysed by amidophosphoribosyltransferase: purF (CVIC12175_1243).
* L-Aspartate <=> Oxaloacetate. L-Aspartate + 2-Oxoglutarate <=> Oxaloacetate + L-Glutamate (R00355, EC 2.6.1.1). Catalysed by aspartate aminotransferase: aspB (CVIC12175_0672).
* L-Asparagine => L-Aspartate. L-Asparagine + H2O <=> L-Aspartate + Ammonia (R00485, EC 3.5.1.1). Catalysed by L-asparaginase: ansB (CVIC12175_1116).
* L-Aspartate => Fumarate. L-Aspartate <=> Fumarate + Ammonia (R00490, EC 4.3.1.1). Catalysed by aspartate ammonia-lyase: aspA (CVIC12175_1573).
* L-Aspartate => N6-(1,2-Dicarboxyethyl)-AMP. GTP + IMP + L-Aspartate <=> GDP + Orthophosphate + N6-(1,2-Dicarboxyethyl)-AMP (R01135, EC 6.3.4.4). Catalysed by adenylosuccinate synthase: purA (CVIC12175_1216).
* N6-(1,2-Dicarboxyethyl)-AMP => Fumarate. N6-(1,2-Dicarboxyethyl)-AMP <=> Fumarate + AMP (R01083, EC 4.3.2.2). Catalysed by adenylosuccinate lyase: purB (CVIC12175_1651).
* L-Aspartate => N-Carbamoyl-L-aspartate. Carbamoyl phosphate + L-Aspartate <=> Orthophosphate + N-Carbamoyl-L-aspartate (R01397, EC 2.1.3.2). Catalysed by aspartate carbamoyltransferase catalytic subunit: pyrB (CVIC12175_0277).
* L-Aspartate => N-(L-Arginino)succinate. ATP + L-Citrulline + L-Aspartate <=> AMP + Diphosphate + N-(L-Arginino)succinate (R01954, EC 6.3.4.5). Catalysed by argininosuccinate synthase: argG (CVIC12175_0764).
* N-(L-Arginino)succinate => Fumarate. N-(L-Arginino)succinate <=> Fumarate + L-Arginine (R01086, EC 4.3.2.1). Catalysed by argininosuccinate lyase: argH (CVIC12175_1080).
